EMBL GEMs Pseudoxanthomonas dokdonensis DSM 21858: Glutamate metabolism
Organism: Pseudoxanthomonas dokdonensis DSM 21858
4 reactions and 6 genes.
The model file names no subsystems; reactions are grouped by the subsystem or pathway that their identifiers have in BiGG, VMH, KEGG or MetaCyc, so a group may be only a fragment of its pathway.

1. Glutamine synthetase, EC 6.3.1.2
   ATP + L-Glutamate + Ammonium -> ADP + L-Glutamine + H+ + Phosphate  (cytosol)
   Genes: WP_057656655.1 or WP_057658174.1

2. Glutamate synthase (NADPH), EC 1.4.1.13
   2-Oxoglutarate + L-Glutamine + H+ + NADPH -> 2 L-Glutamate + NADP+  (cytosol)
   Genes: WP_057656675.1 and WP_057656676.1

3. Glutamate Decarboxylase, EC 4.1.1.15
   L-Glutamate + H+ -> 4-Aminobutanoate + CO2  (cytosol)
   Genes: WP_057656578.1

4. Glutamate dehydrogenase  NAD, EC 1.4.1.4
   L-Glutamate + H2O + NAD+ -> 2-Oxoglutarate + H+ + NADH + Ammonium  (cytosol)
   Genes: WP_083487545.1